LOC107829848 targets
Nicotiana tabacum, PlantRegMap

Genes with the motif in their promoter (836):
cox1, LOC107758906, LOC107759078, LOC107759128, LOC107759292, LOC107759563, LOC107759637, LOC107759789, LOC107759845, LOC107759927, LOC107760147, LOC107760189, LOC107760248, LOC107760489, LOC107760572, LOC107760575, LOC107760638, LOC107760755, LOC107760798, LOC107760799, LOC107760805, LOC107760907, LOC107761147, LOC107761182, LOC107761344,
LOC107761385, LOC107761457, LOC107761462, LOC107761464, LOC107761594, LOC107761609, LOC107761716, LOC107761767, LOC107761777, LOC107761807, LOC107761822, LOC107761897, LOC107761946, LOC107761951, LOC107761960, LOC107762024, LOC107762035, LOC107762042, LOC107762045, LOC107762049, LOC107762134, LOC107762226, LOC107762251, LOC107762807, LOC107762953,
LOC107762961, LOC107763054, LOC107763069, LOC107763135, LOC107763144, LOC107763195, LOC107763293, LOC107763296, LOC107763357, LOC107763367, LOC107763576, LOC107763622, LOC107763665, LOC107763709, LOC107763777, LOC107763938, LOC107764160, LOC107764189, LOC107764316, LOC107764478, LOC107764490, LOC107764492, LOC107764536, LOC107764559, LOC107765005,
LOC107765008, LOC107765023, LOC107765052, LOC107765102, LOC107765145, LOC107765297, LOC107765442, LOC107765543, LOC107765567, LOC107765685, LOC107765715, LOC107765739, LOC107765753, LOC107765938, LOC107765945, LOC107766200, LOC107766215, LOC107766328, LOC107766642, LOC107766664, LOC107767031, LOC107767045, LOC107767085, LOC107767417, LOC107767435,
LOC107767443, LOC107767497, LOC107767532, LOC107767578, LOC107767625, LOC107767690, LOC107767784, LOC107768049, LOC107768076, LOC107768107, LOC107768217, LOC107768291, LOC107768312, LOC107768385, LOC107768425, LOC107768494, LOC107768507, LOC107768547, LOC107768685, LOC107768777, LOC107768829, LOC107768926, LOC107769099, LOC107769112, LOC107769273,
LOC107769350, LOC107769355, LOC107769360, LOC107769421, LOC107769701, LOC107769800, LOC107769815, LOC107769843, LOC107769948, LOC107770071, LOC107770177, LOC107770273, LOC107770316, LOC107770320, LOC107770322, LOC107770357, LOC107770446, LOC107770540, LOC107770597, LOC107770599, LOC107770743, LOC107770943, LOC107770980, LOC107771015, LOC107771120,
LOC107771393, LOC107771472, LOC107771499, LOC107771711, LOC107771750, LOC107771904, LOC107772140, LOC107772270, LOC107772394, LOC107772428, LOC107772673, LOC107772930, LOC107773030, LOC107773173, LOC107773287, LOC107773293, LOC107773605, LOC107773643, LOC107773661, LOC107773681, LOC107773782, LOC107773887, LOC107773888, LOC107773892, LOC107773974,
LOC107774088, LOC107774247, LOC107774367, LOC107774821, LOC107774857, LOC107775024, LOC107775045, LOC107775206, LOC107775242, LOC107775311, LOC107775449, LOC107775456, LOC107775561, LOC107775765, LOC107775830, LOC107776034, LOC107776062, LOC107776093, LOC107776129, LOC107776165, LOC107776189, LOC107776194, LOC107776263, LOC107776336, LOC107776366,
LOC107776473, LOC107776517, LOC107776612, LOC107776619, LOC107776951, LOC107777090, LOC107777126, LOC107777192, LOC107777336, LOC107777370, LOC107777509, LOC107777552, LOC107777986, LOC107778199, LOC107778321, LOC107778404, LOC107778545, LOC107778554, LOC107778579, LOC107778713, LOC107778762, LOC107778803, LOC107778881, LOC107778882, LOC107778972,
LOC107778982, LOC107779028, LOC107779206, LOC107779331, LOC107779409, LOC107779416, LOC107779455, LOC107779666, LOC107779694, LOC107779858, LOC107779878, LOC107779902, LOC107780140, LOC107780143, LOC107780298, LOC107780344, LOC107780372, LOC107780422, LOC107780642, LOC107780756, LOC107780815, LOC107781212, LOC107781497, LOC107781618, LOC107781741,
LOC107781751, LOC107781769, LOC107781772, LOC107781782, LOC107781838, LOC107781839, LOC107781928, LOC107781937, LOC107781959, LOC107782006, LOC107782007, LOC107782164, LOC107782260, LOC107782274, LOC107782540, LOC107782609, LOC107782645, LOC107782899, LOC107783137, LOC107783145, LOC107783202, LOC107783215, LOC107783263, LOC107783288, LOC107783324,
LOC107783427, LOC107783517, LOC107783624, LOC107783648, LOC107783801, LOC107784067, LOC107784086, LOC107784142, LOC107784171, LOC107784233, LOC107784361, LOC107784377, LOC107784391, LOC107784413, LOC107784424, LOC107784613, LOC107784713, LOC107784750, LOC107784788, LOC107785028, LOC107785138, LOC107785372, LOC107785379, LOC107785392, LOC107785488,
LOC107785783, LOC107785878, LOC107785929, LOC107785949, LOC107786047, LOC107786081, LOC107786086, LOC107786123, LOC107786243, LOC107786269, LOC107786373, LOC107786490, LOC107786508, LOC107786679, LOC107787105, LOC107787188, LOC107787410, LOC107787589, LOC107787670, LOC107787738, LOC107787771, LOC107787867, LOC107787934, LOC107787951, LOC107788184,
LOC107788194, LOC107788292, LOC107788632, LOC107788835, LOC107788942, LOC107788948, LOC107788994, LOC107789125, LOC107789170, LOC107789336, LOC107789530, LOC107789608, LOC107789620, LOC107789637, LOC107789704, LOC107789741, LOC107789764, LOC107789795, LOC107789861, LOC107789876, LOC107789975, LOC107790085, LOC107790198, LOC107790228, LOC107790257,
LOC107790307, LOC107790405, LOC107790509, LOC107790522, LOC107790800, LOC107790812, LOC107790931, LOC107790960, LOC107791175, LOC107791242, LOC107791337, LOC107791365, LOC107791490, LOC107791732, LOC107791734, LOC107791861, LOC107792115, LOC107792205, LOC107792454, LOC107792475, LOC107792574, LOC107792926, LOC107792940, LOC107793012, LOC107793127,
LOC107793130, LOC107793196, LOC107793271, LOC107793394, LOC107793738, LOC107793746, LOC107793957, LOC107793958, LOC107794107, LOC107794204, LOC107794212, LOC107794414, LOC107794485, LOC107794536, LOC107794549, LOC107794604, LOC107794626, LOC107794663, LOC107794671, LOC107794681, LOC107794697, LOC107794710, LOC107794832, LOC107794920, LOC107794960,
LOC107795011, LOC107795069, LOC107795080, LOC107795326, LOC107795417, LOC107795546, LOC107795585, LOC107795613, LOC107795718, LOC107795728, LOC107795816, LOC107795873, LOC107795903, LOC107795927, LOC107796012, LOC107796039, LOC107796045, LOC107796119, LOC107796137, LOC107796477, LOC107796504, LOC107796824, LOC107797177, LOC107797239, LOC107797445,
LOC107797529, LOC107797573, LOC107797610, LOC107797689, LOC107797811, LOC107797924, LOC107797961, LOC107798188, LOC107798279, LOC107798514, LOC107798532, LOC107798654, LOC107798734, LOC107798760, LOC107798771, LOC107798804, LOC107798838, LOC107798862, LOC107798875, LOC107798951, LOC107798957, LOC107798962, LOC107799096, LOC107799145, LOC107799153,
LOC107799213, LOC107799234, LOC107799335, LOC107799372, LOC107799381, LOC107799532, LOC107799566, LOC107799736, LOC107799861, LOC107799894, LOC107800283, LOC107800549, LOC107800651, LOC107800655, LOC107800743, LOC107800838, LOC107800879, LOC107800887, LOC107800954, LOC107800989, LOC107801101, LOC107801264, LOC107801274, LOC107801372, LOC107801568,
LOC107801638, LOC107801640, LOC107801665, LOC107801682, LOC107801707, LOC107801829, LOC107802125, LOC107802335, LOC107802409, LOC107802415, LOC107802452, LOC107802551, LOC107802575, LOC107802705, LOC107802746, LOC107802820, LOC107803024, LOC107803105, LOC107803136, LOC107803202, LOC107803287, LOC107803388, LOC107803408, LOC107803415, LOC107803475,
LOC107803545, LOC107803679, LOC107803737, LOC107803829, LOC107803979, LOC107804107, LOC107804226, LOC107804238, LOC107804297, LOC107804366, LOC107804488, LOC107804501, LOC107804534, LOC107804884, LOC107804928, LOC107804977, LOC107805158, LOC107805369, LOC107805403, LOC107805502, LOC107805508, LOC107805512, LOC107805569, LOC107805589, LOC107805722,
LOC107805872, LOC107805887, LOC107805901, LOC107805972, LOC107806118, LOC107806162, LOC107806183, LOC107806424, LOC107806463, LOC107806605, LOC107806855, LOC107806879, LOC107806900, LOC107806948, LOC107807022, LOC107807049, LOC107807093, LOC107807135, LOC107807202, LOC107807226, LOC107807346, LOC107807375, LOC107807493, LOC107807499, LOC107807521,
LOC107807761, LOC107807907, LOC107808009, LOC107808191, LOC107808250, LOC107808366, LOC107808477, LOC107808573, LOC107808614, LOC107808698, LOC107808819, LOC107808864, LOC107808916, LOC107809073, LOC107809298, LOC107809480, LOC107809550, LOC107809608, LOC107809719, LOC107809759, LOC107809942, LOC107809963, LOC107810073, LOC107810081, LOC107810150,
LOC107810183, LOC107810487, LOC107810544, LOC107810589, LOC107810778, LOC107810795, LOC107810836, LOC107811010, LOC107811032, LOC107811038, LOC107811070, LOC107811214, LOC107811262, LOC107811270, LOC107811283, LOC107811332, LOC107811351, LOC107811456, LOC107811633, LOC107811669, LOC107812112, LOC107812419, LOC107812670, LOC107812797, LOC107812848,
LOC107813021, LOC107813124, LOC107813197, LOC107813201, LOC107813443, LOC107813552, LOC107813649, LOC107813890, LOC107814076, LOC107814415, LOC107814434, LOC107814753, LOC107814818, LOC107814994, LOC107815012, LOC107815044, LOC107815045, LOC107815052, LOC107815091, LOC107815474, LOC107815533, LOC107815585, LOC107815675, LOC107815885, LOC107816138,
LOC107816245, LOC107816378, LOC107816589, LOC107816635, LOC107816665, LOC107816676, LOC107816817, LOC107816832, LOC107816889, LOC107817131, LOC107817252, LOC107817276, LOC107817285, LOC107817385, LOC107817411, LOC107817470, LOC107817610, LOC107817702, LOC107817709, LOC107817757, LOC107817926, LOC107817939, LOC107818124, LOC107818157, LOC107818175,
LOC107818422, LOC107818505, LOC107818507, LOC107818577, LOC107818749, LOC107818931, LOC107819111, LOC107819133, LOC107819215, LOC107819272, LOC107819273, LOC107819334, LOC107819373, LOC107819514, LOC107819515, LOC107819571, LOC107819805, LOC107819866, LOC107820034, LOC107820209, LOC107820428, LOC107820694, LOC107820808, LOC107821043, LOC107821180,
LOC107821263, LOC107821283, LOC107821502, LOC107821578, LOC107821626, LOC107821674, LOC107821857, LOC107821929, LOC107821930, LOC107821972, LOC107822039, LOC107822228, LOC107822505, LOC107822567, LOC107822763, LOC107822775, LOC107822776, LOC107822961, LOC107823043, LOC107823081, LOC107823390, LOC107823430, LOC107823441, LOC107823484, LOC107823501,
LOC107823517, LOC107823570, LOC107823663, LOC107824140, LOC107824209, LOC107824288, LOC107824332, LOC107824474, LOC107824567, LOC107824811, LOC107824846, LOC107825127, LOC107825211, LOC107825241, LOC107825408, LOC107825413, LOC107825490, LOC107825497, LOC107825581, LOC107825635, LOC107825665, LOC107825824, LOC107825836, LOC107825948, LOC107825968,
LOC107826006, LOC107826057, LOC107826217, LOC107826300, LOC107826301, LOC107826369, LOC107826376, LOC107826533, LOC107826760, LOC107826917, LOC107826932, LOC107826947, LOC107827048, LOC107827181, LOC107827267, LOC107827278, LOC107827386, LOC107827411, LOC107827455, LOC107827475, LOC107827498, LOC107827670, LOC107827686, LOC107827737, LOC107827826,
LOC107827919, LOC107827937, LOC107828061, LOC107828072, LOC107828107, LOC107828282, LOC107828383, LOC107828393, LOC107828427, LOC107828470, LOC107828568, LOC107828687, LOC107828758, LOC107828799, LOC107828960, LOC107829081, LOC107829121, LOC107829215, LOC107829284, LOC107829341, LOC107829362, LOC107829369, LOC107829382, LOC107829486, LOC107829535,
LOC107829556, LOC107829629, LOC107829712, LOC107829724, LOC107829836, LOC107829865, LOC107830019, LOC107830144, LOC107830235, LOC107830265, LOC107830300, LOC107830357, LOC107830404, LOC107830432, LOC107830542, LOC107830748, LOC107830973, LOC107831095, LOC107831217, LOC107831268, LOC107831271, LOC107831514, LOC107831527, LOC107831583, LOC107831685,
LOC107831744, LOC107831802, LOC107831912, LOC107831963, LOC107832005, LOC107832133, LOC107832163, LOC107832186, LOC107832192, LOC107832288, LOC107832342, LOC107832351, LOC107832370, LOC107832407, LOC107832470, LOC107832781, LOC107832800, LOC107832829, orf109c, orf119b, TRNAA-CGC, TRNAF-GAA, TRNAK-UUU, TRNAL-CAA, TRNAL-CAG,
TRNAL-UAA, TRNAM-CAU, TRNAN-GUU, TRNAP-UGG, TRNAR-UCU, TRNAS-AGA, TRNAS-UGA, TRNAT-UGU, TRNAV-AAC, TRNAV-CAC, trnK(uuu)
